Organism: Cordyceps fumosorosea ARSEF 2679. Proteins placed by automatic annotation (unreviewed entries).

Sub-pathway: (R)-pantoate from 3-methyl-2-oxobutanoate
Step 1 of 2: 3-methyl-2-oxobutanoate hydroxymethyltransferase (EC 2.1.2.11). Genes: ISF_04538 (A0A167WIF6)
  (6R)-5,10-methylene-5,6,7,8-tetrahydrofolate + 3-methyl-2-oxobutanoate + H2O = 2-dehydropantoate + (6S)-5,6,7,8-tetrahydrofolate [RHEA:11824]

Sub-pathway: (R)-pantothenate from (R)-pantoate and beta-alanine
Step 1 of 1: pantoate--beta-alanine ligase (AMP-forming) (EC 6.3.2.1). Genes: ISF_08126 (A0A162IBQ0)
  (R)-pantoate + beta-alanine + ATP = (R)-pantothenate + AMP + diphosphate + H(+) [RHEA:10912]

Pathway: (R)-pantothenate biosynthesis (cofactor biosynthesis) in Cordyceps fumosorosea ARSEF 2679.
